One subsystem of AGORA2 Lactobacillus acidipiscis ACA DC 1533, a genome-scale metabolic model of Lactobacillus acidipiscis ACA DC 1533, version 2.01: 4 reactions and 4 genes.
Reactions are grouped by the subsystem they have in other AGORA2 strains.

- (S)-2-Acetolactate + H+ -> (R)-Acetoin + CO2 in the cytoplasm. acetolactate decarboxylase (EC 4.1.1.5), encoded by Lacidipiscis_RS09235.
- R R 2 3 Butanediol + NAD+ <-> (R)-Acetoin + H+ + NADH in the cytoplasm. R R butanediol dehydrogenase (EC 1.1.1.4), encoded by Lacidipiscis_RS07330 or Lacidipiscis_RS07790.
- H2O + NAD+ + Succinic semialdehyde <-> 2 H+ + NADH + Succinate in the cytoplasm. succinate-semialdehyde dehydrogenase (NAD), reversible (EC 1.2.1.16, 1.2.1.24), encoded by Lacidipiscis_RS01980.
- H2O + NADP+ + Succinic semialdehyde <-> 2 H+ + NADPH + Succinate in the cytoplasm. succinate-semialdehyde dehydrogenase (NADP), reversible (EC 1.2.1.16), encoded by Lacidipiscis_RS01980.

Subsystem: Butanoate metabolism